Organism: Pseudidiomarina salinarum. Proteins placed by automatic annotation (unreviewed entries).

Member: glutathione gamma-glutamate hydrolase (EC 3.4.19.13); gamma-glutamyltransferase (EC 2.3.2.2). Genes: IDSA_04515 (A0A094IW80)
  glutathione + H2O = L-cysteinylglycine + L-glutamate [RHEA:28807]
  an S-substituted glutathione + H2O = an S-substituted L-cysteinylglycine + L-glutamate [RHEA:59468]
  an N-terminal (5-L-glutamyl)-[peptide] + an alpha-amino acid = 5-L-glutamyl amino acid + an N-terminal L-alpha-aminoacyl-[peptide] [RHEA:23904]

Pathway: glutathione metabolism (sulfur metabolism) in Pseudidiomarina salinarum.
